Pathway: Benzoate degradation - Pseudomonas marincola
KEGG pathway pmao00362
Organism: Pseudomonas marincola (Prokaryotes > Bacteria > other Gammaproteobacteria > Pseudomonas)
Projected from a reference pathway through KEGG orthologs, so not all of it need apply to this organism.
Only part of this genome's gene assignments is listed here.
Class: Metabolism > Xenobiotics biodegradation and metabolism

[Reactions]
- 2-Oxo-2,3-dihydrofuran-5-acetate => 3-Oxoadipate. 2-Oxo-2,3-dihydrofuran-5-acetate + H2O <=> 3-Oxoadipate (R02991, EC 3.1.1.24). Catalysed by 3-oxoadipate enol-lactonase: PMYSY11_1377, catD (PMYSY11_2190), PMYSY11_2437.
- Cyclohexane-1-carboxylate => trans-4-Hydroxycyclohexanecarboxylate. Cyclohexane-1-carboxylate + 2 Reduced ferredoxin + Oxygen + 2 H+ <=> trans-4-Hydroxycyclohexanecarboxylate + 2 Oxidized ferredoxin + H2O (R13327, EC 1.14.15.40). Catalysed by ferredoxin, 2Fe-2S: fdx (PMYSY11_1011).
- 3-Oxoadipyl-CoA => Succinyl-CoA + Acetyl-CoA. Succinyl-CoA + Acetyl-CoA <=> CoA + 3-Oxoadipyl-CoA (R00829, EC 2.3.1.16, 2.3.1.174). Catalysed by acetyl-CoA acyltransferase: fadA (PMYSY11_1892), fadA (PMYSY11_2799); 3-oxoadipyl-CoA thiolase: paaJ (PMYSY11_2188).
- 3,4-Dihydroxybenzoate => 3-Carboxy-cis,cis-muconate. 3,4-Dihydroxybenzoate + Oxygen <=> 3-Carboxy-cis,cis-muconate (R01631, EC 1.13.11.3). Catalysed by protocatechuate 3,4-dioxygenase, alpha subunit: pcaG (PMYSY11_2181); protocatechuate 3,4-dioxygenase, beta subunit: pcaH (PMYSY11_2180), PMYSY11_3956.
- 3-Carboxy-cis,cis-muconate => 2-Carboxy-2,5-dihydro-5-oxofuran-2-acetate. 2-Carboxy-2,5-dihydro-5-oxofuran-2-acetate <=> 3-Carboxy-cis,cis-muconate (R03307, EC 5.5.1.2). Catalysed by 3-carboxy-cis,cis-muconate cycloisomerase: pcaB (PMYSY11_2189).
- 2-Carboxy-2,5-dihydro-5-oxofuran-2-acetate <=> 2-Oxo-2,3-dihydrofuran-5-acetate. 2-Carboxy-2,5-dihydro-5-oxofuran-2-acetate <=> 2-Oxo-2,3-dihydrofuran-5-acetate + CO2 (R03470, EC 4.1.1.44). Catalysed by 4-carboxymuconolactone decarboxylase: pcaC (PMYSY11_2191), pcaC (PMYSY11_3735).
- 4-Hydroxybenzoate <=> 3,4-Dihydroxybenzoate. 4-Hydroxybenzoate + Oxygen + NADPH + H+ <=> 3,4-Dihydroxybenzoate + NADP+ + H2O (R01298, EC 1.14.13.2). Catalysed by p-hydroxybenzoate 3-monooxygenase: pobA (PMYSY11_2160).
- 4-Hydroxybenzoyl-CoA => 4-Hydroxybenzoate. 4-Hydroxybenzoyl-CoA + H2O <=> 4-Hydroxybenzoate + CoA (R01301, EC 3.1.2.23). Catalysed by 4-hydroxybenzoyl-CoA thioesterase: ybgC (PMYSY11_1512).
- 3-Hydroxypimeloyl-CoA => 3-Oxopimeloyl-CoA. 3-Hydroxypimeloyl-CoA + NAD+ <=> 3-Oxopimeloyl-CoA + NADH + H+ (R05305, EC 1.1.1.35). Catalysed by 3-hydroxyacyl-CoA dehydrogenase / enoyl-CoA hydratase / 3-hydroxybutyryl-CoA epimerase: PMYSY11_2645; 3-hydroxyacyl-CoA dehydrogenase / enoyl-CoA hydratase / 3-hydroxybutyryl-CoA epimerase / enoyl-CoA isomerase: fadB (PMYSY11_2800).
- 3-Oxopimeloyl-CoA => Glutaryl-CoA. 3-Oxopimeloyl-CoA + CoA <=> Glutaryl-CoA + Acetyl-CoA (R05586, EC 2.3.1.16). Catalysed by acetyl-CoA acyltransferase: fadA.
- Glutaryl-CoA => Crotonoyl-CoA. Glutaryl-CoA + Electron-transferring flavoprotein <=> Crotonoyl-CoA + Reduced electron-transferring flavoprotein + CO2 (R02488, EC 1.3.8.6). Catalysed by glutaryl-CoA dehydrogenase: PMYSY11_0100.
- Crotonoyl-CoA => (S)-3-Hydroxybutanoyl-CoA. (S)-3-Hydroxybutanoyl-CoA <=> Crotonoyl-CoA + H2O (R03026, EC 4.2.1.17). Catalysed by enoyl-CoA hydratase: paaF (PMYSY11_0789), fadB (PMYSY11_1270); 3-hydroxyacyl-CoA dehydrogenase / enoyl-CoA hydratase / 3-hydroxybutyryl-CoA epimerase: PMYSY11_2645; 3-hydroxyacyl-CoA dehydrogenase / enoyl-CoA hydratase / 3-hydroxybutyryl-CoA epimerase / enoyl-CoA isomerase: fadB.
- (S)-3-Hydroxybutanoyl-CoA => Acetoacetyl-CoA. (S)-3-Hydroxybutanoyl-CoA + NADP+ <=> Acetoacetyl-CoA + NADPH + H+ (R01976, EC 1.1.1.157). Catalysed by 3-hydroxybutyryl-CoA dehydrogenase: PMYSY11_0790.
- Acetoacetyl-CoA => Acetyl-CoA. 2 Acetyl-CoA <=> CoA + Acetoacetyl-CoA (R00238, EC 2.3.1.16, 2.3.1.9). Catalysed by acetyl-CoA C-acetyltransferase: thlA (PMYSY11_0837), yqeF (PMYSY11_2209), atoB (PMYSY11_2254), PMYSY11_2646, yqeF (PMYSY11_3653); acetyl-CoA acyltransferase: fadA.
- Glutaconyl-1-CoA => Crotonoyl-CoA. Glutaconyl-1-CoA <=> Crotonoyl-CoA + CO2 (R03028, EC 1.3.8.6, 7.2.4.5). Catalysed by carboxybiotin decarboxylase: oadB (PMYSY11_3151).
